Isopentenyl diphosphate biosynthesis via DXP pathway in Luteimicrobium xylanilyticum

Class: Isoprenoid biosynthesis. Proteins placed by automatic annotation (unreviewed entries).

Sub-pathway: isopentenyl diphosphate from 1-deoxy-D-xylulose 5-phosphate
Step 1 of 6: 1-deoxy-D-xylulose-5-phosphate reductoisomerase (EC 1.1.1.267). Genes: dxr (KDY119_01412, A0A5P9Q9F8)
  2-C-methyl-D-erythritol 4-phosphate + NADP(+) = 1-deoxy-D-xylulose 5-phosphate + NADPH + H(+) [RHEA:13717]
Step 3 of 6: 4-(cytidine 5'-diphospho)-2-C-methyl-D-erythritol kinase (EC 2.7.1.148). Genes: ispE (KDY119_02840, A0A5P9QDY3)
  4-CDP-2-C-methyl-D-erythritol + ATP = 4-CDP-2-C-methyl-D-erythritol 2-phosphate + ADP + H(+) [RHEA:18437]
Step 4 of 6: 2-C-methyl-D-erythritol 2,4-cyclodiphosphate synthase (EC 4.6.1.12). Genes: ispF (KDY119_02950, A0A5P9QDQ7)
  4-CDP-2-C-methyl-D-erythritol 2-phosphate = 2-C-methyl-D-erythritol 2,4-cyclic diphosphate + CMP [RHEA:23864]
Step 5 of 6: (E)-4-hydroxy-3-methylbut-2-enyl-diphosphate synthase (flavodoxin) (EC 1.17.7.3). Genes: gcpE (KDY119_01414, A0A5P9Q8Y9)
  (2E)-4-hydroxy-3-methylbut-2-enyl diphosphate + oxidized [flavodoxin] + H2O + 2 H(+) = 2-C-methyl-D-erythritol 2,4-cyclic diphosphate + reduced [flavodoxin] [RHEA:43604]
Step 6 of 6: 4-hydroxy-3-methylbut-2-enyl diphosphate reductase (EC 1.17.7.4). Genes: ispH (KDY119_01077, A0A5P9Q809)
  dimethylallyl diphosphate + 2 oxidized [2Fe-2S]-[ferredoxin] + H2O = (2E)-4-hydroxy-3-methylbut-2-enyl diphosphate + 2 reduced [2Fe-2S]-[ferredoxin] + 2 H(+) [RHEA:24825]
  isopentenyl diphosphate + 2 oxidized [2Fe-2S]-[ferredoxin] + H2O = (2E)-4-hydroxy-3-methylbut-2-enyl diphosphate + 2 reduced [2Fe-2S]-[ferredoxin] + 2 H(+) [RHEA:24488]
